Glutathione biosynthesis in Oxalicibacterium flavum

Class: Sulfur metabolism. Proteins placed by automatic annotation (unreviewed entries).

Sub-pathway: glutathione from L-cysteine and L-glutamate
Step 1 of 2: glutamate--cysteine ligase (EC 6.3.2.2). Genes: gshA (GCM10007205_27280, A0A8J2UNU1)
  L-cysteine + L-glutamate + ATP = gamma-L-glutamyl-L-cysteine + ADP + phosphate + H(+) [RHEA:13285]
Step 2 of 2: glutathione synthase (EC 6.3.2.3). Genes: gshB (GCM10007205_04950, A0A8J2UL10)
  gamma-L-glutamyl-L-cysteine + glycine + ATP = glutathione + ADP + phosphate + H(+) [RHEA:13557]
